A KEGG organism pathway
Organism: Pseudosulfitobacter pseudonitzschiae (Prokaryotes > Bacteria > Alphaproteobacteria > Pseudosulfitobacter)
Genes are placed on KEGG's reference pathway by orthology. The organism may not use every step.

Reaction sequence 1 (genes listed for only part of it)
(1) GTP => Formamidopyrimidine nucleoside triphosphate. GTP + H2O <=> Formamidopyrimidine nucleoside triphosphate (R00428, EC 3.5.4.16). Catalysed by GTP cyclohydrolase IB: folE2 (SULPSESMR1_00848).
(2) Formamidopyrimidine nucleoside triphosphate => 2,5-Diaminopyrimidine nucleoside triphosphate. Formamidopyrimidine nucleoside triphosphate + H2O <=> 2,5-Diaminopyrimidine nucleoside triphosphate + Formate (R05046, EC 3.5.4.16). Catalysed by GTP cyclohydrolase IB: folE2.
(3) 2,5-Diaminopyrimidine nucleoside triphosphate <=> 2,5-Diamino-6-(5'-triphosphoryl-3',4'-trihydroxy-2'-oxopentyl)-amino-4-oxopyrimidine (R05048, EC 3.5.4.16). Catalysed by GTP cyclohydrolase IB: folE2.
(4) 2,5-Diamino-6-(5'-triphosphoryl-3',4'-trihydroxy-2'-oxopentyl)-amino-4-oxopyrimidine => 7,8-Dihydroneopterin 3'-triphosphate. 7,8-Dihydroneopterin 3'-triphosphate + H2O <=> 2,5-Diamino-6-(5'-triphosphoryl-3',4'-trihydroxy-2'-oxopentyl)-amino-4-oxopyrimidine (R04639, EC 3.5.4.16). Catalysed by GTP cyclohydrolase IB: folE2.
(5) 7,8-Dihydroneopterin 3'-triphosphate => Dihydroneopterin phosphate. Reaction R04638. No gene is listed for this step.
(6) Dihydroneopterin phosphate => 7,8-Dihydroneopterin. Reaction R04621. No gene is listed for this step.
* Alternative to steps 5-6: 7,8-Dihydroneopterin 3'-triphosphate => 7,8-Dihydroneopterin. 7,8-Dihydroneopterin 3'-triphosphate + 3 H2O <=> 7,8-Dihydroneopterin + 3 Orthophosphate (R04620, EC 3.1.3.1). Catalysed by alkaline phosphatase: phoA (SULPSESMR1_00720); alkaline phosphatase D: phoD (SULPSESMR1_03160).
(7) 7,8-Dihydroneopterin => 6-(Hydroxymethyl)-7,8-dihydropterin. 7,8-Dihydroneopterin <=> Glycolaldehyde + 6-(Hydroxymethyl)-7,8-dihydropterin (R03504, EC 4.1.2.25). Catalysed by 7,8-dihydroneopterin aldolase/epimerase/oxygenase: SULPSESMR1_00859.
(8) 6-(Hydroxymethyl)-7,8-dihydropterin => 6-Hydroxymethyl-7,8-dihydropterin diphosphate. ATP + 6-(Hydroxymethyl)-7,8-dihydropterin <=> AMP + 6-Hydroxymethyl-7,8-dihydropterin diphosphate (R03503, EC 2.7.6.3). Catalysed by 2-amino-4-hydroxy-6-hydroxymethyldihydropteridine diphosphokinase: folK (SULPSESMR1_02675).
(9) From the product of step 7: 6-(Hydroxymethyl)-7,8-dihydropterin => Dihydropteroate. 6-(Hydroxymethyl)-7,8-dihydropterin + 4-Aminobenzoate <=> Dihydropteroate + H2O (R03066, EC 2.5.1.15). Catalysed by dihydropteroate synthase: folP (SULPSESMR1_00860).
(10) From the product of step 8: 6-Hydroxymethyl-7,8-dihydropterin diphosphate => Dihydropteroate. 6-Hydroxymethyl-7,8-dihydropterin diphosphate + 4-Aminobenzoate <=> Diphosphate + Dihydropteroate (R03067, EC 2.5.1.15). Catalysed by dihydropteroate synthase: folP.
(11) Dihydropteroate => Dihydrofolate. ATP + Dihydropteroate + L-Glutamate <=> ADP + Orthophosphate + Dihydrofolate (R02237, EC 6.3.2.12, 6.3.2.17). Catalysed by dihydrofolate synthase / folylpolyglutamate synthase: folC (SULPSESMR1_03326).
(12) Dihydrofolate <=> Tetrahydrofolate. Tetrahydrofolate + NAD+ <=> Dihydrofolate + NADH + H+ (R00936, EC 1.5.1.3). Catalysed by dihydrofolate reductase: folA (SULPSESMR1_04397). Alternatively: Tetrahydrofolate + NADP+ <=> Dihydrofolate + NADPH + H+ (R00939, EC 1.5.1.3). Catalysed by dihydrofolate reductase: folA.

Reaction sequence 2
(1) GTP => (8S)-3',8-Cyclo-7,8-dihydroguanosine 5'-triphosphate. GTP + S-Adenosyl-L-methionine + Reduced acceptor <=> (8S)-3',8-Cyclo-7,8-dihydroguanosine 5'-triphosphate + 5'-Deoxyadenosine + L-Methionine + Acceptor (R09394, EC 4.1.99.22). Catalysed by GTP 3',8-cyclase: moaA (SULPSESMR1_01891).
(2) (8S)-3',8-Cyclo-7,8-dihydroguanosine 5'-triphosphate => Precursor Z. (8S)-3',8-Cyclo-7,8-dihydroguanosine 5'-triphosphate + H2O <=> Precursor Z + Diphosphate (R11372, EC 4.6.1.17). Catalysed by cyclic pyranopterin monophosphate synthase: moaC (SULPSESMR1_01781).
(3) Precursor Z => Molybdopterin. Precursor Z + 2 Thiocarboxy-[sulfur-carrier protein] <=> Molybdopterin + 2 Sulfur-carrier protein (R09395, EC 2.8.1.12). Catalysed by molybdopterin synthase catalytic subunit: moaE (SULPSESMR1_02493).
(4) Molybdopterin => Adenylated molybdopterin. ATP + Molybdopterin <=> Diphosphate + Adenylated molybdopterin (R09726, EC 2.7.7.75). Catalysed by molybdopterin adenylyltransferase: moaB (SULPSESMR1_02478).
(5) Adenylated molybdopterin => Molybdoenzyme molybdenum cofactor. Adenylated molybdopterin + Molybdate <=> Molybdoenzyme molybdenum cofactor + AMP + H2O (R09735, EC 2.10.1.1). Catalysed by molybdopterin molybdotransferase: moeA (SULPSESMR1_00154), moeA (SULPSESMR1_01782), moeA (SULPSESMR1_02457).

Further reactions
* GTP => 2,5-Diamino-6-(5-phospho-D-ribosylamino)pyrimidin-4(3H)-one. GTP + 4 H2O <=> Formate + 2,5-Diamino-6-(5-phospho-D-ribosylamino)pyrimidin-4(3H)-one + 2 Orthophosphate (R00425, EC 3.5.4.25). Catalysed by GTP cyclohydrolase II: ribA (SULPSESMR1_02964); 3,4-dihydroxy 2-butanone 4-phosphate synthase / GTP cyclohydrolase II: ribBA (SULPSESMR1_02509).
* 7,8-Dihydroneopterin => 7,8-Dihydroxanthopterin. 7,8-Dihydroneopterin + Oxygen <=> 7,8-Dihydroxanthopterin + Formate + Glycolaldehyde (R11037, EC 1.13.11.81). Catalysed by 7,8-dihydroneopterin aldolase/epimerase/oxygenase: SULPSESMR1_00859.
* 7,8-Dihydroneopterin <=> 7,8-Dihydromonapterin (R11073, EC 5.1.99.8). Catalysed by 7,8-dihydroneopterin aldolase/epimerase/oxygenase: SULPSESMR1_00859.
* Dihydrofolate <=> Folate. Dihydrofolate + NAD+ <=> Folate + NADH + H+ (R02235, EC 1.5.1.3). Catalysed by dihydrofolate reductase: folA.
* Folate => Tetrahydrofolate. Tetrahydrofolate + 2 NAD+ <=> Folate + 2 NADH + 2 H+ (R00937, EC 1.5.1.3). Catalysed by dihydrofolate reductase: folA.
* Tetrahydrofolate <=> THF-L-glutamate. ATP + Tetrahydrofolate + L-Glutamate <=> ADP + Orthophosphate + THF-L-glutamate (R00942, EC 6.3.2.17). Catalysed by dihydrofolate synthase / folylpolyglutamate synthase: folC.
* Folate => Tetrahydrofolate. Tetrahydrofolate + 2 NADP+ <=> Folate + 2 NADPH + 2 H+ (R00940, EC 1.5.1.3). Catalysed by dihydrofolate reductase: folA.
* Dihydrofolate <=> Folate. Dihydrofolate + NADP+ <=> Folate + NADPH + H+ (R02236, EC 1.5.1.3). Catalysed by dihydrofolate reductase: folA.
* 4a-Hydroxytetrahydrobiopterin => Dihydrobiopterin. 4a-Hydroxytetrahydrobiopterin <=> Dihydrobiopterin + H2O (R04734, EC 4.2.1.96). Catalysed by 4a-hydroxytetrahydrobiopterin dehydratase: phhB (SULPSESMR1_03443).
* 7,8-Dihydrobiopterin => Tetrahydrobiopterin. Tetrahydrobiopterin + NADP+ <=> 7,8-Dihydrobiopterin + NADPH + H+ (R11765, EC 1.5.1.3). Catalysed by dihydrofolate reductase: folA.
* Molybdoenzyme molybdenum cofactor => Guanylyl molybdenum cofactor. Molybdoenzyme molybdenum cofactor + GTP <=> Guanylyl molybdenum cofactor + Diphosphate (R11581, EC 2.7.7.77). Catalysed by molybdenum cofactor guanylyltransferase: mobA (SULPSESMR1_02459).
* THF-polyglutamate <=> THF-polyglutamate. ATP + THF-polyglutamate(n) + L-Glutamate <=> ADP + Orthophosphate + THF-polyglutamate(n+1) (R04241, EC 6.3.2.17). Catalysed by dihydrofolate synthase / folylpolyglutamate synthase: folC.

Compounds on the reference map, across all species
GTP; Tetrahydrofolate; 5-Phospho-alpha-D-ribose 1-diphosphate; 4-Hydroxybenzoate; Chorismate; Glycolaldehyde; Dihydrobiopterin; Tetrahydrobiopterin; Dihydrofolate; Folate; 4-Aminobenzoate; Sepiapterin; Dihydropteroate; 5,6,7,8-Tetrahydromethanopterin; 6-(Hydroxymethyl)-7,8-dihydropterin; 2,5-Diamino-6-(5-phospho-D-ribosylamino)pyrimidin-4(3H)-one; Pyrimidodiazepine; 7,8-Dihydrobiopterin; THF-polyglutamate; 6-Pyruvoyltetrahydropterin; 6-Lactoyl-5,6,7,8-tetrahydropterin; 6-Hydroxymethyl-7,8-dihydropterin diphosphate; 7,8-Dihydroneopterin; 7,8-Dihydroneopterin 3'-triphosphate; Formamidopyrimidine nucleoside triphosphate; 2,5-Diaminopyrimidine nucleoside triphosphate; Molybdopterin; Dihydroneopterin phosphate; Neopterin; 7,8-Dihydromethanopterin; 2,5-Diamino-6-(5'-triphosphoryl-3',4'-trihydroxy-2'-oxopentyl)-amino-4-oxopyrimidine; Biopterin; THF-L-glutamate; 4-Amino-4-deoxychorismate; 4a-Hydroxytetrahydrobiopterin; 7-Cyano-7-carbaguanine; 7-Aminomethyl-7-carbaguanine; Molybdoenzyme molybdenum cofactor; Precursor Z; Tetrahydrosarcinapterin; Adenylated molybdopterin; Guanylyl molybdenum cofactor; 6-Carboxy-5,6,7,8-tetrahydropterin; 7-Carboxy-7-carbaguanine; L-threo-Tetrahydrobiopterin; 4-(beta-D-Ribofuranosyl)aniline 5'-phosphate; N-[(7,8-Dihydropterin-6-yl)methyl]-4-(beta-D-ribofuranosyl)aniline 5'-phosphate; 7,8-Dihydroneopterin 2'-phosphate; 7,8-Dihydroneopterin 2',3'-cyclic phosphate; 5,6,7,8-Tetrahydromonapterin; 7,8-Dihydromonapterin; 7,8-Dihydroxanthopterin; 7,8-Dihydromonapterin 3'-triphosphate; 4-(beta-D-Ribofuranosyl)phenol 5'-phosphate; (8S)-3',8-Cyclo-7,8-dihydroguanosine 5'-triphosphate; Cytidylyl molybdenum cofactor; Thio-molybdenum cofactor; 6-(1'-Hydroxy-2'-oxopropyl)-tetrahydropterin

This pathway is Folate biosynthesis - Pseudosulfitobacter pseudonitzschiae.
KEGG pathway spse00790
Class: Metabolism > Metabolism of cofactors and vitamins

Modules complete in this genome
* Tetrahydrofolate biosynthesis, GTP => THF (M00126)
* Molybdenum cofactor biosynthesis, GTP => molybdenum cofactor (M00880)

Related pathways
* Purine metabolism; Benzoate degradation; Phenylalanine, tyrosine and tryptophan biosynthesis; One carbon pool by folate; Methane metabolism
